Pentose phosphate pathway in Burkholderia ambifaria AMMD

Class: Carbohydrate degradation. Proteins placed by automatic annotation (unreviewed entries).

Sub-pathway: D-ribulose 5-phosphate from D-glucose 6-phosphate (oxidative stage)
Step 1 of 3: glucose-6-phosphate dehydrogenase (NADP(+)) (EC 1.1.1.49); glucose-6-phosphate dehydrogenase [NAD(P)(+)] (EC 1.1.1.363). Genes: zwf (Bamb_4748, Q0B6C5), zwf (Bamb_0827, Q0BHI7)
  D-glucose 6-phosphate + NADP(+) = 6-phospho-D-glucono-1,5-lactone + NADPH + H(+) [RHEA:15841]
Step 2 of 3: 6-phosphogluconolactonase (EC 3.1.1.31). Genes: pgl (Bamb_0826, Q0BHI8)
  6-phospho-D-glucono-1,5-lactone + H2O = 6-phospho-D-gluconate + H(+) [RHEA:12556]
Step 3 of 3: phosphogluconate dehydrogenase (NADP(+)-dependent, decarboxylating) (EC 1.1.1.44). Genes: Bamb_3285 (Q0BAI3)
  6-phospho-D-gluconate + NADP(+) = D-ribulose 5-phosphate + CO2 + NADPH [RHEA:10116]
